Chromatin organisation > organelle machinery > plastid nucleoid-associated activities > DNA-binding factor (PEND)
Lotus japonicus, MapMan bin assignment (PLAZA 5.0)

Identifier: 12.6.2.1
Parent bin: Chromatin organisation > organelle machinery > plastid nucleoid-associated activities

Genes assigned to this bin (1):
- Lj5g0011528
